One subsystem of 16bestgem Undaria pinnatifida, a genome-scale metabolic model of Undaria pinnatifida: 5 reactions and 10 genes.

- ATP + pyridoxine -> H+ + ADP + pyridoxine 5'-phosphate in the cytosol. ATP:pyridoxal 5'-phosphotransferase, encoded by UNPIN0054CG0350.
- dioxygen + pyridoxine 5'-phosphate -> hydrogen peroxide + pyridoxal 5'-phosphate in the cytosol. Pyridoxine 5-phosphate:oxygen oxidoreductase (deaminating), encoded by (UNPIN0008CG0770) or (UNPIN0004CG0770) or (UNPIN0114CG0200) or (UNPIN0518CG0030).
- NADP+ + pyridoxine <-> H+ + NADPH + pyridoxal in the cytosol. Pyridoxine:NADP+ 4-oxidoreductase, encoded by (UNPIN0004CG0530) or (UNPIN0009CG0140).
- pyridoxal + ATP -> pyridoxal 5'-phosphate + H+ + ADP in the cytosol. ATP:pyridoxal 5'-phosphotransferase, encoded by UNPIN0054CG0350.
- 4-amino-2-methyl-5-(phosphooxymethyl)pyrimidine + ATP -> 4-amino-2-methyl-5-(diphosphooxymethyl)pyrimidine + ADP in the cytosol. ATP:4-amino-2-methyl-5-phosphomethylpyrimidine phosphotransferase, encoded by (UNPIN0091CG0020) or (UNPIN0328CG0050) or (UNPIN0828CG0070).

Subsystem: 4-amino-2-methyl-5-diphosphomethylpyrimidine biosynthesis II